MapMan bin: Chromatin organisation > nucleosome remodeling > INO80 chromatin remodeling complex > component IES6
Species: Daucus carota
Database: MapMan bin assignment (PLAZA 5.0)
Identifier: 12.4.3.4
Parent bin: Chromatin organisation > nucleosome remodeling > INO80 chromatin remodeling complex

Genes assigned to this bin (1):
- DCAR_025267
